Pathway: Hedgehog signaling pathway - fly - Macrotis lagotis (bilby)
KEGG pathway mlao04341
Organism: Macrotis lagotis (bilby) (Eukaryotes > Animals > Mammals > other Metatheria)
The steps and any description are KEGG's general ones. This genome's genes are matched to them by orthology.
Only part of this genome's gene assignments is listed here.
Class: Environmental Information Processing > Signal transduction

Hedgehog (Hh) signaling plays essential roles in embryonic development and adult tissue homeostasis. It is first elucidated by genetic studies in Drosophila and the core of the Hh signaling pathway is conserved in evolution. The Hh signaling components include an important complex composed of Cos2, Fu, SuFu and Ci. In the absence of Hh, Ptc inhibits Smo and the complex promotes the formation of the Ci's repressor form CiR. In the presentation of Hh, binding Hh to Ptc relieves Smo repression, which results in Ci's activation and then the increased transcription of Hh target genes in the nucleus.

[Interactions and regulation (reference wiring, genes placed by orthology)]
* PTCH1 inhibits SMO.
* SMURF1/SMURF2 activates PTCH1.
* STK36 inhibits SUFU.
* GRK6/GRK4/GRK5 activates SMO by phosphorylation.
* PRKACA/PRKACB/141500013 [PKA] activates SMO by phosphorylation.
* CSNK1A1 group (CSNK1A1, CSNK1G2, CSNK1G1, CSNK1E, 141497645 [CSNK1A]) activates SMO by phosphorylation.

[Genes]
* GSK3B (141507171): glycogen synthase kinase 3 beta [K03083; EC 2.7.11.26]
* SKP1 (141506627): S-phase kinase-associated protein 1 [K03094]
* CUL1 (141492791): cullin 1 [K03347]
* FBXW11 (141506027): F-box and WD-40 domain protein 1/11 [K03362]
* BTRC (141521370): F-box and WD-40 domain protein 1/11 [K03362]
* RBX1 (141515442): E3 ubiquitin-protein ligase RBX1 [K03868; EC 2.3.2.32]
* CUL3 (141490879): cullin 3 [K03869]
* 141500013: protein kinase A [K04345; EC 2.7.11.11]
* PRKACA (141500440): protein kinase A [K04345; EC 2.7.11.11]
* PRKACB (141512685): protein kinase A [K04345; EC 2.7.11.11]
* BMP4 (141519019): bone morphogenetic protein 4 [K04662]
* SMURF1 (141499705): E3 ubiquitin ligase SMURF1/2 [K04678; EC 2.3.2.26]
* SMURF2 (141514196): E3 ubiquitin ligase SMURF1/2 [K04678; EC 2.3.2.26]
* PTCH1 (141501261): patched 1 [K06225]
* SMO (141492955): smoothened [K06226]
* STK36 (141490931): fused [K06228; EC 2.7.11.1]
* SUFU (141521344): suppressor of fused [K06229]
* GRK6 (141505941): G protein-coupled receptor kinase [K08291; EC 2.7.11.16]
* GRK4 (141518142): G protein-coupled receptor kinase [K08291; EC 2.7.11.16]
* GRK5 (141521220): G protein-coupled receptor kinase [K08291; EC 2.7.11.16]
* 141497645: casein kinase 1, alpha [K08957; EC 2.7.11.1]
* CSNK1A1 (141506155): casein kinase 1, alpha [K08957; EC 2.7.11.1]
* CSNK1G2 (141501014): casein kinase 1, gamma [K08958; EC 2.7.11.1]
* CSNK1G1 (141521619): casein kinase 1, gamma [K08958; EC 2.7.11.1]
* CSNK1E (141515400): casein kinase 1, epsilon [K08960; EC 2.7.11.1]
* 141493732: homeobox protein engrailed [K09319]
* SPOPL (141507438): speckle-type POZ protein [K10523]
* SPOP (141513919): speckle-type POZ protein [K10523]
* DISP1 (141513176): protein dispatched 1 [K24680]
